MapMan bin: Coenzyme metabolism > iron-sulfur cluster assembly machinery > plastidial SUF system > assembly phase > SUF-BCD scaffold complex > component SUF-D
Species: Zea mays
Database: MapMan bin assignment (MapMan store resource 537)
Identifier: 7.11.1.1.1.3
Parent bin: Coenzyme metabolism > iron-sulfur cluster assembly machinery > plastidial SUF system > assembly phase > SUF-BCD scaffold complex

Genes assigned to this bin (1):
- LOC103634793 (protein ABCI7, chloroplastic)
